Photobacterium leiognathi subsp. mandapamensis StP18.12
=======================================================

Carbohydrate-active enzymes of this genome, by CAZy family (locus or protein name [GenBank protein]).
Taxonomy ID: 48408
Lineage: cellular organisms; Bacteria; Pseudomonadati; Pseudomonadota; Gammaproteobacteria; Vibrionales; Vibrionaceae; Photobacterium; Photobacterium leiognathi
Glycoside Hydrolases (GH) in 32 proteins; GlycosylTransferases (GT) in 33 proteins; Polysaccharide Lyases (PL) in 2 proteins; Carbohydrate Esterases (CE) in 3 proteins; Auxiliary Activitys (AA) in 1 proteins; Carbohydrate-Binding Modules (CBM) in 21 proteins

GH2 (2): ACQY1R_17345 (EbgA) [XTW47828.1]; ACQY1R_13895 [XTW46748.1]
GH3 (1): ACQY1R_21265 (NagZ) [XTW47308.1]
GH9 (1): ACQY1R_13770 [XTW45086.1]
GH16 (1): ACQY1R_02345 [XTW45707.1]
GH18 (2): ACQY1R_12300 [XTW44822.1]; ACQY1R_08070 [XTW44044.1]
GH18+CBM5 (2): ACQY1R_18825 [XTW46853.1]; ACQY1R_20135 [XTW47094.1]
GH18+CBM5+CBM73 (1): ACQY1R_18515 [XTW46798.1]
GH19+CBM5+CBM5 (1): ACQY1R_18280 [XTW48000.1]
GH20 (3): ACQY1R_05775 [XTW46282.1]; ACQY1R_16480 [XTW47666.1]; ACQY1R_13780 [XTW45088.1]
GH23 (5): ACQY1R_04735 (MltF) [XTW46084.1]; ACQY1R_19575 [XTW46984.1]; ACQY1R_13185 (SltY) [XTW44974.1]; ACQY1R_10410 [XTW44472.1]; ACQY1R_16955 (MltC) [XTW47756.1]
GH23+CBM50+CBM50+CBM50 (1): ACQY1R_04150 [XTW46005.1]
GH63 (1): ACQY1R_17330 (YgjK) [XTW47825.1]
GH73 (1): ACQY1R_05205 (FlgJ) [XTW46171.1]
GH94 (1): ACQY1R_13785 [XTW45089.1]
GH102 (1): ACQY1R_03835 (MltA) [XTW45954.1]
GH103 (1): ACQY1R_06005 [XTW46327.1]
GH105 (1): ACQY1R_18220 [XTW47989.1]
GH154 (1): ACQY1R_18245 [XTW47994.1]
GHnc (2): ACQY1R_03605 [XTW45912.1]; ACQY1R_11710 (fragment) [XTW44715.1]
GT1 (1): ACQY1R_14115 [XTW45142.1]
GT2 (9): ACQY1R_02350 [XTW45708.1]; ACQY1R_02365 [XTW45711.1]; ACQY1R_02355 [XTW45709.1]; ACQY1R_02200 [XTW45691.1]; ACQY1R_01560 [XTW45567.1]; ACQY1R_17625 [XTW47882.1]; ACQY1R_01550 [XTW45565.1]; ACQY1R_07935 [XTW44018.1]; ACQY1R_02360 [XTW45710.1]
GT4 (7): ACQY1R_02170 [XTW45685.1]; ACQY1R_11795 (fragment) [XTW44729.1]; ACQY1R_02235 [XTW45698.1]; ACQY1R_01585 [XTW45572.1]; ACQY1R_02205 [XTW45692.1]; ACQY1R_11785 [XTW44727.1]; ACQY1R_17060 (fragment) [XTW47776.1]
GT9 (2): ACQY1R_01580 (WaaF) [XTW45571.1]; ACQY1R_01565 [XTW45568.1]
GT19 (1): ACQY1R_04020 (LpxB) [XTW45986.1]
GT28 (1): ACQY1R_02785 (MurG) [XTW45789.1]
GT30 (1): ACQY1R_01575 (WaaA) [XTW45570.1]
GT51 (4): ACQY1R_03005 (MrcB) [XTW45830.1]; ACQY1R_17260 (MrcB) [XTW47811.1]; ACQY1R_01810 [XTW45615.1]; ACQY1R_04370 (MtgA) [XTW46048.1]
GT119 (3): ACQY1R_20650 (RodA) [XTW47192.1]; ACQY1R_04300 (MrdB) [XTW46034.1]; ACQY1R_02780 (FtsW) [XTW45788.1]
GT121 (1): ACQY1R_01590 [XTW45573.1]
GTnc (3): ACQY1R_02220 [XTW45695.1]; ACQY1R_17050 [XTW47774.1]; ACQY1R_07925 [XTW44016.1]
PL8 (1): ACQY1R_18225 [XTW47990.1]
PL12 (1): ACQY1R_11790 (fragment) [XTW44728.1]
CE9 (2): ACQY1R_21225 (NagA) [XTW47300.1]; ACQY1R_18205 (NagA) [XTW47986.1]
CE11 (1): ACQY1R_02810 (LpxC) [XTW45794.1]
AA10+CBM5+CBM5 (1): ACQY1R_19100 [XTW46901.1]
CBM5+CBM5+GH19 (1): ACQY1R_19120 [XTW46904.1]
CBM5+CBM73 (1): ACQY1R_07465 [XTW46600.1]
CBM5+CBM73+GH18 (1): ACQY1R_10585 [XTW44506.1]
CBM5+GH18+CBM5 (1): ACQY1R_10125 [XTW44430.1]
CBM50 (6): ACQY1R_05905 (MepM) [XTW46307.1]; ACQY1R_00595 [XTW45391.1]; ACQY1R_17250 [XTW47809.1]; ACQY1R_20080 (LysM) [XTW47084.1]; ACQY1R_07850 [XTW46655.1]; ACQY1R_03455 [XTW45898.1]
CBM50+CBM50+CBM50 (1): ACQY1R_14710 [XTW45228.1]
CBMnc (1): ACQY1R_20270 [XTW47120.1]